Ubiquinone and other terpenoid-quinone biosynthesis - Megasphaera stantonii
KEGG pathway meg00130
Organism: Megasphaera stantonii (Prokaryotes > Bacteria > other Bacillota > Megasphaera)
Projected from a reference pathway through KEGG orthologs, so not all of it need apply to this organism.
Class: Metabolism > Metabolism of cofactors and vitamins

Ubiquinone (UQ), also called coenzyme Q, and plastoquinone (PQ) are electron carriers in oxidative phosphorylation and photosynthesis, respectively. The quinoid nucleus of ubiquinone is derived from the shikimate pathway; 4-hydroxybenzoate is directly formed from chorismate in bacteria, while it can be formed from either chorismate or tyrosine in yeast. The following biosynthesis of terpenoid moiety involves reactions of prenylation, decarboxylation, and three hydroxylations alternating with three methylations. The order of these reactions are somewhat different between bacteria and yeast. Phylloquinone (vitamin K1), menaquinone (vitamin K2), and tocopherol (vitamin E) are fat-soluble vitamins. Phylloquinone is a compound present in all photosynthetic plants serving as a cofactor for photosystem I-mediated electron transport. Menaquinone is an obligatory component of the electron-transfer pathway in bacteria.

## Reactions
  2-Methoxy-6-all-trans-polyprenyl-1,4-benzoquinol => 5-Methoxy-2-methyl-3-(all-trans-polyprenyl)benzene-1,4-diol. S-Adenosyl-L-methionine + 2-Methoxy-6-all-trans-polyprenyl-1,4-benzoquinol <=> S-Adenosyl-L-homocysteine + 5-Methoxy-2-methyl-3-(all-trans-polyprenyl)benzene-1,4-diol (R09737, EC 2.1.1.201). Catalysed by demethylmenaquinone methyltransferase / 2-methoxy-6-polyprenyl-1,4-benzoquinol methylase: DKB62_08555.
  1,4-Dihydroxy-2-naphthoate + all-trans-Polyprenyl diphosphate => Demethylmenaquinol. all-trans-Polyprenyl diphosphate + 1,4-Dihydroxy-2-naphthoate <=> Demethylmenaquinol + Diphosphate + CO2 (R10757, EC 2.5.1.74). Catalysed by 1,4-dihydroxy-2-naphthoate polyprenyltransferase: DKB62_08550.
  Demethylmenaquinol => Menaquinol. Demethylmenaquinol + S-Adenosyl-L-methionine <=> Menaquinol + S-Adenosyl-L-homocysteine (R09736, EC 2.1.1.163). Catalysed by demethylmenaquinone methyltransferase / 2-methoxy-6-polyprenyl-1,4-benzoquinol methylase: DKB62_08555.
  Phylloquinone => Phylloquinol. Phylloquinone + NADH + H+ <=> Phylloquinol + NAD+ (R03816, EC 1.6.5.2). Catalysed by NAD(P)H dehydrogenase (quinone): DKB62_11865.
  Menaquinone => Menaquinol. Menaquinone + H+ + NADH <=> Menaquinol + NAD+ (R02964, EC 1.6.5.2). Catalysed by NAD(P)H dehydrogenase (quinone): DKB62_11865.
  2-Polyprenyl-6-methoxy-1,4-benzoquinone + S-Adenosyl-L-methionine <=> 2-Polyprenyl-3-methyl-6-methoxy-1,4-benzoquinone + S-Adenosyl-L-homocysteine (R08774). Catalysed by demethylmenaquinone methyltransferase / 2-methoxy-6-polyprenyl-1,4-benzoquinol methylase: DKB62_08555.
